Organism: Mus musculus (translated from human by orthology)
Evidence: text mining, prediction, high-throughput screens or automatic expansion of pathway diagrams; not curated as such by hand

Text-mined or predicted regulation:
Transcription factors without a cited paper, each regulates transcription of [this gene product]: Ctcf [ARACNe-GTEx, PAZAR, DoRothEA confidence D]; E2f1, Ets1, Gata2, Stat1 [PAZAR, DoRothEA confidence D]; Max, Nrf1, Usf2 [ENCODE-proximal]; Thap11 [ReMap, DoRothEA confidence D]

Target: Arsk
Identifier: A0A0R4J1N2